Polypeptide chain elongation in Alteribacter keqinensis

Class: Protein biosynthesis. Proteins placed by automatic annotation (unreviewed entries).

Other members. Genes: efp (EBO34_03140, A0A3M7TUR6)
